Pathway: hypercholesterolemia pathway
Species: Ictidomys tridecemlineatus
Database: Rat Genome Database Pathway Ontology annotations
Description: A condition resulting from alterations in the various aspects of cholesterol metabolism or transport along with environmental or other diseases related aspects and manifesting in high levels of circulating cholesterol.
Identifier: PW:0001933
Synonyms: hypercholesterolemia disease pathway
Parent terms: is a lipid metabolism disease pathway
Evidence codes: ISO sequence orthology

Genes annotated directly: ISO from SMPDB (21):
- Acat2 (acetyl-CoA acetyltransferase 2)
- Cyp51a1 (cytochrome P450 family 51 subfamily A member 1)
- Dhcr24 (24-dehydrocholesterol reductase)
- Ebp (EBP cholestenol delta-isomerase)
- Fdft1 (farnesyl-diphosphate farnesyltransferase 1)
- Fdps (farnesyl diphosphate synthase)
- Ggps1 (geranylgeranyl diphosphate synthase 1)
- Hmgcr (3-hydroxy-3-methylglutaryl-CoA reductase)
- Hmgcs1 (3-hydroxy-3-methylglutaryl-CoA synthase 1)
- Hsd17b7 (hydroxysteroid 17-beta dehydrogenase 7)
- Idi1 (isopentenyl-diphosphate delta isomerase 1)
- Lss (lanosterol synthase)
- Msmo1 (methylsterol monooxygenase 1)
- Mvd (mevalonate diphosphate decarboxylase)
- Mvk (mevalonate kinase)
- Nsdhl (NAD(P) dependent 3-beta-hydroxysteroid dehydrogenase NSDHL)
- Pmvk (phosphomevalonate kinase)
- Sc5d (sterol-C5-desaturase)
- Soat1 (sterol O-acyltransferase 1)
- Sqle (squalene epoxidase)
- Tm7sf2 (transmembrane 7 superfamily member 2)
